# Pentose and glucuronate interconversions - Lactobacillus amylolyticus
KEGG pathway lamy00040
Organism: Lactobacillus amylolyticus (Prokaryotes > Bacteria > Bacilli > Lactobacillus)
The steps and any description are KEGG's general ones. This genome's genes are matched to them by orthology.
Class: Metabolism > Carbohydrate metabolism

Reactions
D-Glucose 1-phosphate => UDP-glucose. UTP + D-Glucose 1-phosphate <=> Diphosphate + UDP-glucose (R00289, EC 2.7.7.9). Catalysed by UTP--glucose-1-phosphate uridylyltransferase: B1745_05030, B1745_06200.
D-Ribulose 5-phosphate <=> D-Xylulose 5-phosphate (R01529, EC 5.1.3.1). Catalysed by ribulose-phosphate 3-epimerase: B1745_02695, B1745_06310.
